Cell wall organisation > cutin and suberin > cuticular lipid formation > fatty acyl in-chain hydroxylase
Olea europaea, MapMan bin assignment (PLAZA 5.0)

Identifier: 21.9.1.2
Parent bin: Cell wall organisation > cutin and suberin > cuticular lipid formation

Genes assigned to this bin (1):
- Oeu060260.1
